Organism: Setaria italica
Source: MapMan bin assignment (PLAZA 5.0)

Genes assigned to this bin (10):
Seita.1G181700, Seita.3G028300, Seita.3G028500, Seita.3G028600, Seita.5G465600, Seita.7G091400, Seita.7G091600, Seita.7G091700, Seita.7G091800, Seita.9G102500

MapMan bin: Carbohydrate metabolism > sucrose metabolism > degradation > invertase activities > acid beta-fructofuranosidase (CWIN)
Identifier: 3.1.4.1.1
Parent bin: Carbohydrate metabolism > sucrose metabolism > degradation > invertase activities
